# Protein translocation > endoplasmic reticulum > co-translational insertion system > Sec61 subcomplex

Organism: Utricularia gibba
Source: MapMan bin assignment (PLAZA 5.0)

Protein translocation > endoplasmic reticulum > co-translational insertion system > Sec61 subcomplex > subunit alpha (2):
unitig_46.g18321, unitig_37.g12569

Protein translocation > endoplasmic reticulum > co-translational insertion system > Sec61 subcomplex > subunit beta (2):
unitig_22.g5399, unitig_8.g3839

Protein translocation > endoplasmic reticulum > co-translational insertion system > Sec61 subcomplex > subunit gamma (2):
- unitig_22.g6253
- unitig_8.g3031

Identifier: 23.3.1.3
Parent bin: Protein translocation > endoplasmic reticulum > co-translational insertion system
Child terms with annotated genes: Protein translocation > endoplasmic reticulum > co-translational insertion system > Sec61 subcomplex > subunit alpha (2); Protein translocation > endoplasmic reticulum > co-translational insertion system > Sec61 subcomplex > subunit beta (2); Protein translocation > endoplasmic reticulum > co-translational insertion system > Sec61 subcomplex > subunit gamma (2)
